A KEGG organism pathway
Organism: Alloacidobacterium dinghuense (Prokaryotes > Bacteria > Acidobacteriota > Alloacidobacterium)
Projected from a reference pathway through KEGG orthologs, so not all of it need apply to this organism.

[Reaction sequence 1]
1) L-Aspartate => 4-Phospho-L-aspartate. ATP + L-Aspartate <=> ADP + 4-Phospho-L-aspartate (R00480, EC 2.7.2.4). Catalysed by aspartate kinase: lysC (H7849_00390).
2) 4-Phospho-L-aspartate => L-Aspartate 4-semialdehyde. L-Aspartate 4-semialdehyde + Orthophosphate + NADP+ <=> 4-Phospho-L-aspartate + NADPH + H+ (R02291, EC 1.2.1.11). Catalysed by aspartate-semialdehyde dehydrogenase: asd (H7849_00395), H7849_01085.
3) L-Aspartate 4-semialdehyde <=> L-Homoserine. L-Homoserine + NAD+ <=> L-Aspartate 4-semialdehyde + NADH + H+ (R01773, EC 1.1.1.3). Catalysed by homoserine dehydrogenase: H7849_12400. Alternatively: L-Homoserine + NADP+ <=> L-Aspartate 4-semialdehyde + NADPH + H+ (R01775, EC 1.1.1.3). Catalysed by homoserine dehydrogenase: H7849_12400.
4) L-Homoserine => O-Phospho-L-homoserine. ATP + L-Homoserine <=> ADP + O-Phospho-L-homoserine (R01771, EC 2.7.1.39). Catalysed by homoserine kinase: thrB (H7849_09870).
5) O-Phospho-L-homoserine => L-Threonine. O-Phospho-L-homoserine + H2O <=> L-Threonine + Orthophosphate (R01466, EC 4.2.3.1). Catalysed by threonine synthase: H7849_26120, H7849_00525, thrC (H7849_09875).

[Reaction sequence 2]
1) Glycine + Lipoylprotein <=> [Protein]-S8-aminomethyldihydrolipoyllysine + CO2 (R03425, EC 1.4.4.2). Catalysed by glycine cleavage system P protein (glycine dehydrogenase) subunit 1: gcvPA (H7849_24875); glycine cleavage system P protein (glycine dehydrogenase) subunit 2: gcvPB (H7849_24880).
2) [Protein]-S8-aminomethyldihydrolipoyllysine + Tetrahydrofolate <=> Dihydrolipoylprotein + 5,10-Methylenetetrahydrofolate + Ammonia (R04125, EC 2.1.2.10). Catalysed by glycine cleavage system T protein (aminomethyltransferase): gcvT (H7849_24865).
3) Dihydrolipoylprotein => Lipoylprotein. Dihydrolipoylprotein + NAD+ <=> Lipoylprotein + NADH + H+ (R03815, EC 1.8.1.4). Catalysed by dihydrolipoyl dehydrogenase: lpdA (H7849_21460).
4) From the substrate of step 2: Glycine + Tetrahydrofolate => Ammonia + 5,10-Methylenetetrahydrofolate. Glycine + Tetrahydrofolate + NAD+ <=> 5,10-Methylenetetrahydrofolate + Ammonia + CO2 + NADH + H+ (R01221, EC 1.4.1.27). Catalysed by glycine cleavage system P protein (glycine dehydrogenase) subunit 1: gcvPA; glycine cleavage system P protein (glycine dehydrogenase) subunit 2: gcvPB; dihydrolipoyl dehydrogenase: lpdA; glycine cleavage system T protein (aminomethyltransferase): gcvT; glycine cleavage system H protein: gcvH (H7849_24870).

[Reaction sequence 3 (genes listed for only part of it)]
1) Betaine => N,N-Dimethylglycine. Reaction R13016. No gene is listed for this step.
2) N,N-Dimethylglycine => Sarcosine. Reaction R01564 or R01565 or R13028. No gene is listed for this step.
3) Sarcosine => Glycine. Sarcosine + H2O + Oxygen <=> Glycine + Formaldehyde + Hydrogen peroxide (R00610, EC 1.5.3.1). Catalysed by sarcosine oxidase: solA (H7849_18445).
4) Glycine <=> L-Serine. 5,10-Methylenetetrahydrofolate + Glycine + H2O <=> Tetrahydrofolate + L-Serine (R00945, EC 2.1.2.1). Catalysed by glycine hydroxymethyltransferase: H7849_19405.
5) L-Serine => Pyruvate. L-Serine <=> Pyruvate + Ammonia (R00220, EC 4.3.1.17, 4.3.1.19). Catalysed by L-serine dehydratase: H7849_00020; threonine dehydratase: H7849_25740, H7849_00355, H7849_08920.

[Further reactions]
* 3-Phospho-D-glycerate <=> 3-Phosphonooxypyruvate. 3-Phospho-D-glycerate + NAD+ <=> 3-Phosphonooxypyruvate + NADH + H+ (R01513, EC 1.1.1.95). Catalysed by D-3-phosphoglycerate dehydrogenase / 2-oxoglutarate reductase: H7849_22770.
* L-Threonine <=> Glycine. L-Threonine <=> Glycine + Acetaldehyde (R00751, EC 4.1.2.48). Catalysed by threonine aldolase: H7849_10725.
* Glycine <=> L-2-Amino-3-oxobutanoic acid. Acetyl-CoA + Glycine <=> CoA + L-2-Amino-3-oxobutanoic acid (R00371, EC 2.3.1.29). Catalysed by glycine C-acetyltransferase: H7849_19305.
* Aminoacetone => Methylglyoxal. Aminoacetone + H2O + Oxygen <=> Methylglyoxal + Ammonia + Hydrogen peroxide (R02529, EC 1.4.3.4). Catalysed by monoamine oxidase: H7849_13560, H7849_04895.
* Glycine <=> L-Allothreonine. L-Allothreonine <=> Glycine + Acetaldehyde (R06171, EC 4.1.2.48). Catalysed by threonine aldolase: H7849_10725.
* L-Threonine => 2-Oxobutanoate. L-Threonine <=> 2-Oxobutanoate + Ammonia (R00996, EC 4.3.1.19). Catalysed by threonine dehydratase: H7849_25740, H7849_00355, H7849_08920.
* L-Threonine => L-2-Amino-3-oxobutanoic acid. L-Threonine + NAD+ <=> L-2-Amino-3-oxobutanoic acid + NADH + H+ (R01465, EC 1.1.1.103). Catalysed by threonine 3-dehydrogenase: tdh (H7849_22970).
* L-Serine => Phosphatidylserine. CDP-diacylglycerol + L-Serine <=> CMP + Phosphatidylserine (R01800, EC 2.7.8.8). Catalysed by CDP-diacylglycerol---serine O-phosphatidyltransferase: pssA (H7849_01080).
* L-Serine => L-Tryptophan. L-Serine + Indoleglycerol phosphate <=> L-Tryptophan + D-Glyceraldehyde 3-phosphate + H2O (R02722, EC 4.2.1.20). Catalysed by tryptophan synthase alpha chain: H7849_23730; tryptophan synthase beta chain: trpB (H7849_23735).
* D-Glycerate => 2-Phospho-D-glycerate. D-Glycerate + ATP <=> 2-Phospho-D-glycerate + ADP (R08572, EC 2.7.1.165). Catalysed by glycerate 2-kinase: H7849_11235.
* 2-Phospho-D-glycerate <=> 3-Phospho-D-glycerate (R01518, EC 5.4.2.12). Catalysed by 2,3-bisphosphoglycerate-independent phosphoglycerate mutase: H7849_09600.

The pathway described above: Glycine, serine and threonine metabolism - Alloacidobacterium dinghuense
KEGG pathway adin00260
Class: Metabolism > Amino acid metabolism

[Modules complete in this genome]
* Threonine biosynthesis, aspartate => homoserine => threonine (M00018)
* Glycine cleavage system (M00621)
